# Tryptophan metabolism - Methanohalophilus portucalensis
KEGG pathway mpot00380
Organism: Methanohalophilus portucalensis (Prokaryotes > Archaea > Methanobacteriota > Methanohalophilus)
The steps and any description are KEGG's general ones. This genome's genes are matched to them by orthology.
Class: Metabolism > Amino acid metabolism

[Reactions]
- 3-Hydroxyanthranilate => Cinnavalininate. 2 3-Hydroxyanthranilate + 4 Oxygen <=> Cinnavalininate + 2 Superoxide + 2 Hydrogen peroxide + 2 H+ (R02670, EC 1.11.1.21). Catalysed by catalase-peroxidase: BKM01_10220.
- Acetoacetyl-CoA => Acetyl-CoA. 2 Acetyl-CoA <=> CoA + Acetoacetyl-CoA (R00238, EC 2.3.1.9). Catalysed by acetyl-CoA C-acetyltransferase: BKM01_05645.
